L-arginine biosynthesis in Niastella populi

Class: Amino-acid biosynthesis. Proteins placed by automatic annotation (unreviewed entries).

Sub-pathway: N(2)-acetyl-L-ornithine from L-glutamate
Step 2 of 4: acetylglutamate kinase (EC 2.7.2.8). Genes: argB (A4R26_03875, A0A1V9FJZ6)
  N-acetyl-L-glutamate + ATP = N-acetyl-L-glutamyl 5-phosphate + ADP [RHEA:14629]
Step 3 of 4: N-acetyl-gamma-glutamyl-phosphate reductase (EC 1.2.1.38). Genes: argC (A4R26_03895, A0A1V9FJS3)
  N-acetyl-L-glutamate 5-semialdehyde + phosphate + NADP(+) = N-acetyl-L-glutamyl 5-phosphate + NADPH + H(+) [RHEA:21588]

Sub-pathway: carbamoyl phosphate from bicarbonate
Step 1 of 1: carbamoyl-phosphate synthase (glutamine-hydrolyzing) (EC 6.3.5.5). Genes: carA (A4R26_17255, A0A1V9FX37)
  hydrogencarbonate + L-glutamine + 2 ATP + H2O = carbamoyl phosphate + L-glutamate + 2 ADP + phosphate + 2 H(+) [RHEA:18633]
  L-glutamine + H2O = L-glutamate + NH4(+) [RHEA:15889]

Sub-pathway: L-arginine from L-ornithine and carbamoyl phosphate
Step 3 of 3: argininosuccinate lyase (EC 4.3.2.1). Genes: argH (A4R26_03865, A0A1V9FJR8)
  2-(N(omega)-L-arginino)succinate = fumarate + L-arginine [RHEA:24020]

Not placed at a step:
Member: N-succinylornithine carbamoyltransferase (EC 2.1.3.11). Genes: argF' (A4R26_03880, A0A1V9FJT0)
  N(2)-succinyl-L-ornithine + carbamoyl phosphate = N(2)-succinyl-L-citrulline + phosphate + H(+) [RHEA:25884]
Other members. Genes: A4R26_03900 (A0A1V9FK56)
